Autophagy - other - Bipolaris oryzae
KEGG pathway bor04136
Organism: Bipolaris oryzae (Eukaryotes > Fungi > Ascomycetes > Dothideomycetes)
Projected from a reference pathway through KEGG orthologs, so not all of it need apply to this organism.
Class: Cellular Processes > Transport and catabolism

Autophagy is a degradative pathway for the removal of cytoplasmic materials in eukaryotic cells, and is characterized by the formation of a double-membrane structure called the autophagosome, either in a housekeeping capacity or during stress and senescence. The process of autophagy could be divided into several stages: induction, vesicle nucleation, elongation and closure, and fusion and digestion. Most essential autophagic machineries are conserved throughout eukaryotes (see map04140 for animals and map04138 for fungi). This map is for other eukaryotes including plants and protists, where autophagy related genes (ATGs) play similar roles in the life cycle. However, autophagy has been relatively less studied in lower eukaryotes.

Interactions and regulation (reference wiring, genes placed by orthology):
* Key: -> activation, -| inhibition, => induced expression, =| repressed expression, --- binding, -+- dissociation, ..> indirect effect, -/- lost interaction, ... state change.
* COCMIDRAFT_88816 [RAPTOR] --- COCMIDRAFT_6704 [MTOR]
* COCMIDRAFT_6704 [MTOR] --- COCMIDRAFT_82832 [MLST8]
* the complex of COCMIDRAFT_88816 [RAPTOR] + COCMIDRAFT_6704 [MTOR] + COCMIDRAFT_82832 [MLST8] -| the complex of COCMIDRAFT_7144 [ULK2] + COCMIDRAFT_38782 [ATG13] + COCMIDRAFT_3890 [ATG11] + COCMIDRAFT_85609 [ATG101] (phosphorylation)
* the complex of COCMIDRAFT_88816 [RAPTOR] + COCMIDRAFT_6704 [MTOR] + COCMIDRAFT_82832 [MLST8] -> COCMIDRAFT_81253 [IGBP1]
* COCMIDRAFT_81253 [IGBP1] -> COCMIDRAFT_21781 [PPP2C]
* COCMIDRAFT_21781 [PPP2C] -| the complex of COCMIDRAFT_7144 [ULK2] + COCMIDRAFT_38782 [ATG13] + COCMIDRAFT_3890 [ATG11] + COCMIDRAFT_85609 [ATG101] (dephosphorylation)
* COCMIDRAFT_7144 [ULK2] -> COCMIDRAFT_38782 [ATG13]
* COCMIDRAFT_38782 [ATG13] --- COCMIDRAFT_85609 [ATG101]; COCMIDRAFT_3890 [ATG11]
* COCMIDRAFT_3890 [ATG11] --- COCMIDRAFT_85609 [ATG101]
* COCMIDRAFT_8817 [PIK3C3] -> 1-Phosphatidyl-D-myo-inositol (phosphorylation)
* COCMIDRAFT_97974 [ATG10L] -> COCMIDRAFT_33443 [ATG12]
* COCMIDRAFT_101820 [ATG5] --- COCMIDRAFT_33443 [ATG12]
* the complex of COCMIDRAFT_33443 [ATG12] + COCMIDRAFT_101820 [ATG5] -> COCMIDRAFT_85944 [GABARAP] (indirect effect)
* the complex of COCMIDRAFT_33443 [ATG12] + COCMIDRAFT_101820 [ATG5] -> COCMIDRAFT_108079 [ATG3]
* COCMIDRAFT_108079 [ATG3] -> COCMIDRAFT_85944 [GABARAP]
* COCMIDRAFT_22703 [ATG4] -> COCMIDRAFT_85944 [GABARAP]
* COCMIDRAFT_22703 [ATG4] -| the complex of COCMIDRAFT_85944 [GABARAP] + Phosphatidylethanolamine
* COCMIDRAFT_107463 [ATG7] -> COCMIDRAFT_33443 [ATG12]; COCMIDRAFT_85944 [GABARAP]

Genes:
* COCMIDRAFT_88816: hypothetical protein [K07204]
* COCMIDRAFT_6704: hypothetical protein [K07203; EC 2.7.11.1]
* COCMIDRAFT_82832: hypothetical protein [K08266]
* COCMIDRAFT_7144: hypothetical protein [K08269; EC 2.7.11.1]
* COCMIDRAFT_38782: hypothetical protein [K08331]
* COCMIDRAFT_85609: hypothetical protein [K19730]
* COCMIDRAFT_3890: hypothetical protein [K08330]
* COCMIDRAFT_81253: hypothetical protein [K17606]
* COCMIDRAFT_21781: hypothetical protein [K04382; EC 3.1.3.16]
* COCMIDRAFT_128: hypothetical protein [K17907]
* COCMIDRAFT_39672: hypothetical protein [K17906]
* COCMIDRAFT_81384: hypothetical protein [K17908]
* COCMIDRAFT_80846: hypothetical protein [K08334]
* COCMIDRAFT_8817: hypothetical protein [K00914; EC 2.7.1.137]
* COCMIDRAFT_31897: hypothetical protein [K08333; EC 2.7.11.1]
* COCMIDRAFT_33443: hypothetical protein [K08336]
* COCMIDRAFT_101820: hypothetical protein [K08339]
* COCMIDRAFT_107463: hypothetical protein [K08337]
* COCMIDRAFT_97974: hypothetical protein [K17888]
* COCMIDRAFT_108079: hypothetical protein [K08343]
* COCMIDRAFT_85944: hypothetical protein [K08341]
* COCMIDRAFT_22703: hypothetical protein [K08342; EC 3.4.22.-]
